A KEGG organism pathway
Organism: Rhodobacteraceae bacterium SC52 (Prokaryotes > Bacteria > Alphaproteobacteria > unclassified Paracoccaceae)
Derived from the reference map by orthology, which does not show that the pathway is active here.
Only part of this genome's gene assignments is listed here.

## Reaction sequence 1
1. Acetyl-CoA => Acetoacetyl-CoA. 2 Acetyl-CoA <=> CoA + Acetoacetyl-CoA (R00238, EC 2.3.1.9). Catalysed by acetyl-CoA C-acetyltransferase: G5B39_00375, G5B39_03550, G5B39_06890.
2. Acetoacetyl-CoA => (R)-3-Hydroxybutanoyl-CoA. (R)-3-Hydroxybutanoyl-CoA + NADP+ <=> Acetoacetyl-CoA + NADPH + H+ (R01977, EC 1.1.1.36). Catalysed by acetoacetyl-CoA reductase: G5B39_06885.
3. (R)-3-Hydroxybutanoyl-CoA => Crotonoyl-CoA. (R)-3-Hydroxybutanoyl-CoA <=> Crotonoyl-CoA + H2O (R03027, EC 4.2.1.55). Catalysed by 3-hydroxybutyryl-CoA dehydratase: G5B39_03395.
4. Crotonoyl-CoA => (2S)-Ethylmalonyl-CoA. (2S)-Ethylmalonyl-CoA + NADP+ <=> Crotonoyl-CoA + CO2 + NADPH + H+ (R09291, EC 1.3.1.85). Catalysed by crotonyl-CoA carboxylase/reductase: ccrA (G5B39_05195).
5. (2S)-Ethylmalonyl-CoA <=> (2R)-Ethylmalonyl-CoA (R09979, EC 5.1.99.1). Catalysed by methylmalonyl-CoA/ethylmalonyl-CoA epimerase: mce (G5B39_12545), G5B39_18500.
6. (2R)-Ethylmalonyl-CoA <=> (2S)-Methylsuccinyl-CoA (R09292, EC 5.4.99.63). Catalysed by ethylmalonyl-CoA mutase: G5B39_05190.
7. (2S)-Methylsuccinyl-CoA => 2-Methylfumaryl-CoA. (2S)-Methylsuccinyl-CoA + Electron-transferring flavoprotein <=> 2-Methylfumaryl-CoA + Reduced electron-transferring flavoprotein (R09293, EC 1.3.8.12). Catalysed by (2S)-methylsuccinyl-CoA dehydrogenase: G5B39_04545.
8. 2-Methylfumaryl-CoA => L-erythro-3-Methylmalyl-CoA. L-erythro-3-Methylmalyl-CoA <=> 2-Methylfumaryl-CoA + H2O (R05076, EC 4.2.1.148). Catalysed by 2-methylfumaryl-CoA hydratase: G5B39_05130.
9. L-erythro-3-Methylmalyl-CoA => Propanoyl-CoA + Glyoxylate. Propanoyl-CoA + Glyoxylate <=> L-erythro-3-Methylmalyl-CoA (R00934, EC 4.1.3.24). Catalysed by malyl-CoA/(S)-citramalyl-CoA lyase: G5B39_01155.
10. Glyoxylate <=> L-Malyl-CoA. L-Malyl-CoA <=> Acetyl-CoA + Glyoxylate (R00473, EC 4.1.3.24). Catalysed by malyl-CoA/(S)-citramalyl-CoA lyase: G5B39_01155.
11. L-Malyl-CoA => (S)-Malate. L-Malyl-CoA + H2O <=> (S)-Malate + CoA (R10612, EC 3.1.2.30). Catalysed by (3S)-malyl-CoA thioesterase: G5B39_05115.
12. From the product of step 9: Propanoyl-CoA => (S)-Methylmalonyl-CoA. ATP + Propanoyl-CoA + HCO3- <=> ADP + Orthophosphate + (S)-Methylmalonyl-CoA (R01859, EC 6.4.1.3). Catalysed by propionyl-CoA carboxylase alpha subunit: G5B39_07995; propionyl-CoA carboxylase beta subunit: G5B39_07975.
13. (S)-Methylmalonyl-CoA => (R)-Methylmalonyl-CoA. (R)-Methylmalonyl-CoA <=> (S)-Methylmalonyl-CoA (R02765, EC 5.1.99.1). Catalysed by methylmalonyl-CoA/ethylmalonyl-CoA epimerase: mce, G5B39_18500.
14. (R)-Methylmalonyl-CoA <=> Succinyl-CoA (R00833, EC 5.4.99.2). Catalysed by methylmalonyl-CoA mutase: scpA (G5B39_08005).

## Reaction sequence 2 (genes listed for only part of it)
1. Oxaloacetate + Acetyl-CoA <=> Citrate. Citrate + CoA <=> Acetyl-CoA + H2O + Oxaloacetate (R00351, EC 2.3.3.1). Catalysed by citrate synthase: gltA (G5B39_12170).
2. Citrate <=> cis-Aconitate. Citrate <=> cis-Aconitate + H2O (R01325, EC 4.2.1.3). Catalysed by aconitate hydratase: acnA (G5B39_09770).
3. cis-Aconitate <=> Isocitrate. Isocitrate <=> cis-Aconitate + H2O (R01900, EC 4.2.1.3). Catalysed by aconitate hydratase: acnA.
4. Isocitrate => Oxalosuccinate. Isocitrate + NADP+ <=> Oxalosuccinate + NADPH + H+ (R01899, EC 1.1.1.42). Catalysed by isocitrate dehydrogenase: G5B39_07760, G5B39_16270.
5. Oxalosuccinate => 2-Oxoglutarate. Oxalosuccinate <=> 2-Oxoglutarate + CO2 (R00268, EC 1.1.1.42). Catalysed by isocitrate dehydrogenase: G5B39_07760, G5B39_16270.
6. 2-Oxoglutarate => L-Glutamate. L-Glutamate + NADP+ + H2O <=> 2-Oxoglutarate + Ammonia + NADPH + H+ (R00248, EC 1.4.1.3). Catalysed by glutamate dehydrogenase (NAD(P)+): G5B39_09725.
7. L-Glutamate => L-threo-3-Methylaspartate. Reaction R00262.
8. L-threo-3-Methylaspartate => Mesaconate. Reaction R03696.
9. Mesaconate => 2-Methylfumaryl-CoA. Reaction R10904.
10. 2-Methylfumaryl-CoA => L-erythro-3-Methylmalyl-CoA. Reaction R05076 (G5B39_05130), as in step 8 of reaction sequence 1.
11. L-erythro-3-Methylmalyl-CoA => Glyoxylate. Reaction R00934 (G5B39_01155), as in step 9 of reaction sequence 1.
12. Glyoxylate + Acetyl-CoA <=> L-Malyl-CoA. Reaction R00473 (G5B39_01155), as in step 10 of reaction sequence 1.
13. L-Malyl-CoA => (S)-Malate. Reaction R10612 (G5B39_05115), as in step 11 of reaction sequence 1.
14. (S)-Malate <=> Oxaloacetate. (S)-Malate + NAD+ <=> Oxaloacetate + NADH + H+ (R00342, EC 1.1.1.37). Catalysed by malate dehydrogenase: mdh (G5B39_05095).

## Further reactions
- 2-Phosphoglycolate => Glycolate. 2-Phosphoglycolate + H2O <=> Glycolate + Orthophosphate (R01334, EC 3.1.3.18). Catalysed by phosphoglycolate phosphatase: G5B39_00635, gph (G5B39_05655), G5B39_08200.
- Glycolate + Oxygen <=> Glyoxylate + Hydrogen peroxide (R00475, EC 1.1.3.15). Catalysed by glycolate dehydrogenase FAD-linked subunit: G5B39_01430; glycolate dehydrogenase FAD-binding subunit: G5B39_01425; glycolate dehydrogenase iron-sulfur subunit: glcF (G5B39_01420).
- Glyoxylate + L-Glutamate => 2-Oxoglutarate + Glycine. Glycine + 2-Oxoglutarate <=> Glyoxylate + L-Glutamate (R00372, EC 2.6.1.44). Catalysed by alanine-glyoxylate transaminase / serine-glyoxylate transaminase / serine-pyruvate transaminase: G5B39_01275, G5B39_13625.
- Glyoxylate => Glycine. L-Alanine + Glyoxylate <=> Pyruvate + Glycine (R00369, EC 2.6.1.44). Catalysed by alanine-glyoxylate transaminase / serine-glyoxylate transaminase / serine-pyruvate transaminase: G5B39_01275, G5B39_13625.
- Glycine => L-Serine. 5,10-Methylenetetrahydrofolate + Glycine + H2O <=> Tetrahydrofolate + L-Serine (R00945, EC 2.1.2.1). Catalysed by glycine hydroxymethyltransferase: G5B39_08365.
- L-Serine + Glyoxylate <=> Hydroxypyruvate + Glycine (R00588, EC 2.6.1.45). Catalysed by alanine-glyoxylate transaminase / serine-glyoxylate transaminase / serine-pyruvate transaminase: G5B39_01275, G5B39_13625.
- Hydroxypyruvate => D-Glycerate. D-Glycerate + NAD+ <=> Hydroxypyruvate + NADH + H+ (R01388, EC 1.1.1.26, 1.1.1.81). Catalysed by glyoxylate reductase: G5B39_05360; glyoxylate/hydroxypyruvate reductase: G5B39_11505.
- Hydroxypyruvate => D-Glycerate. D-Glycerate + NADP+ <=> Hydroxypyruvate + NADPH + H+ (R01392, EC 1.1.1.79, 1.1.1.81). Catalysed by glyoxylate/hydroxypyruvate reductase: G5B39_11505.
- Glycine => Ammonia. Glycine + Tetrahydrofolate + NAD+ <=> 5,10-Methylenetetrahydrofolate + Ammonia + CO2 + NADH + H+ (R01221, EC 1.4.1.27). Catalysed by glycine cleavage system P protein (glycine dehydrogenase): gcvP (G5B39_07045); dihydrolipoyl dehydrogenase: G5B39_05050, lpdA (G5B39_13480); glycine cleavage system T protein (aminomethyltransferase): gcvT (G5B39_07055); glycine cleavage system H protein: gcvH (G5B39_07050).
- (S)-Malate <=> Glyoxylate. (S)-Malate + CoA <=> Acetyl-CoA + H2O + Glyoxylate (R00472, EC 2.3.3.9). Catalysed by malate synthase: G5B39_14185.
- L-Aspartate + Glyoxylate => Glycine + Oxaloacetate. Glycine + Oxaloacetate <=> Glyoxylate + L-Aspartate (R00373, EC 2.6.1.35). Catalysed by glycine---oxaloacetate transaminase: G5B39_13625.
- Glycine + Glyoxylate => D-erythro-3-Hydroxyaspartate. D-erythro-3-Hydroxyaspartate <=> Glycine + Glyoxylate (R09718, EC 4.1.3.41). Catalysed by 3-hydroxy-D-aspartate aldolase: G5B39_13615.
- D-erythro-3-Hydroxyaspartate => Iminoaspartate. D-erythro-3-Hydroxyaspartate <=> Iminoaspartate + H2O (R13464, EC 4.2.1.184). Catalysed by (3S)-3-hydroxy-D-aspartate dehydratase: G5B39_13620.
- Iminoaspartate => L-Aspartate. L-Aspartate + NAD+ <=> Iminoaspartate + NADH + H+ (R07410, EC 1.4.1.29). Catalysed by iminosuccinate reductase: G5B39_13610.
- Formate <=> CO2. Formate + NAD+ <=> H+ + CO2 + NADH (R00519, EC 1.17.1.9). Catalysed by formate dehydrogenase major subunit: fdhF (G5B39_03815), G5B39_04280; formate dehydrogenase iron-sulfur subunit: G5B39_03810; formate dehydrogenase subunit delta: G5B39_03825; formate dehydrogenase subunit gamma: G5B39_04270.
- Glycolate <=> Glyoxylate. Glycolate + NADP+ <=> Glyoxylate + NADPH + H+ (R00465, EC 1.1.1.79). Catalysed by glyoxylate/hydroxypyruvate reductase: G5B39_11505.
- Glycolate => Glyoxylate. Glycolate + Acceptor <=> Glyoxylate + Reduced acceptor (R00476, EC 1.1.99.14). Catalysed by glycolate dehydrogenase FAD-linked subunit: G5B39_01430; glycolate dehydrogenase FAD-binding subunit: G5B39_01425; glycolate dehydrogenase iron-sulfur subunit: glcF.
- Glycolate <=> Glyoxylate. Glycolate + NAD+ <=> Glyoxylate + NADH + H+ (R00717, EC 1.1.1.26). Catalysed by glyoxylate reductase: G5B39_05360.
- L-Glutamate => L-Glutamine. ATP + L-Glutamate + Ammonia <=> ADP + Orthophosphate + L-Glutamine (R00253, EC 6.3.1.2). Catalysed by glutamine synthetase: glnA (G5B39_06950), G5B39_08540, G5B39_14155, glnT (G5B39_16775).
- D-Glycerate => 2-Phospho-D-glycerate. D-Glycerate + ATP <=> 2-Phospho-D-glycerate + ADP (R08572, EC 2.7.1.165). Catalysed by glycerate 2-kinase: G5B39_02765.
- Acetate => Acetyl-CoA. ATP + Acetate + CoA <=> AMP + Diphosphate + Acetyl-CoA (R00235, EC 6.2.1.1). Catalysed by acetyl-CoA synthetase: acs (G5B39_08740).
- 4-Hydroxy-2-oxoglutarate <=> Pyruvate + Glyoxylate (R00470, EC 4.1.3.42). Catalysed by 2-dehydro-3-deoxyphosphogluconate aldolase / (4S)-4-hydroxy-2-oxoglutarate aldolase: eda (G5B39_10360).
- N-Formylderivatives => Formate. Formamide + H2O <=> Formate + Ammonia (R00524, EC 3.5.1.49). Catalysed by formamidase: G5B39_15040, G5B39_16800.
- N-Formylderivatives => Formate. 10-Formyltetrahydrofolate + H2O <=> Formate + Tetrahydrofolate (R00944, EC 3.5.1.10). Catalysed by formyltetrahydrofolate deformylase: purU (G5B39_00895), purU (G5B39_16050), purU (G5B39_16715).
- N-Formylderivatives => Formate. L-Formylkynurenine + H2O <=> Formate + L-Kynurenine (R01959, EC 3.5.1.9). Catalysed by arylformamidase: G5B39_01335.

Name of this pathway: Glyoxylate and dicarboxylate metabolism - Rhodobacteraceae bacterium SC52
KEGG pathway faq00630
Class: Metabolism > Carbohydrate metabolism

## Modules complete in this genome
- Ethylmalonyl pathway (M00373)
- Propanoyl-CoA metabolism, propanoyl-CoA => succinyl-CoA (M00741)
- Glycine cleavage system (M00621)
